Pyrimidine degradation in Methanolacinia petrolearia DSM 11571

Genome GCF_000147875.1 (Euryarchaeota); 5 of 7 orthologous groups present.

- SsuD, Pyrimidine monooxygenase RutA (COG2141; EC 1.14.99.46): MPET_RS08230 (WP_013329557.1, 330 aa), MPET_RS11005 (WP_013330105.1, 332 aa)
- RidA, Enamine deaminase RidA (COG0251; EC 3.5.99.10): MPET_RS14045 (WP_013330699.1, 161 aa)
- NfnB, Malonic semialdehyde reductase (COG0778; EC 1.1.1.298): MPET_RS02450 (WP_013328435.1, 193 aa), MPET_RS03440 (WP_013328632.1, 168 aa), MPET_RS10170 (WP_013329939.1, 175 aa), MPET_RS12700 (WP_013330434.1, 272 aa)
- RutF, NADH-flavin reductase (COG1853; EC 1.5.1.42): MPET_RS00595 (WP_013328077.1, 197 aa), MPET_RS01685 (WP_013328288.1, 182 aa), MPET_RS12695 (WP_013330433.1, 190 aa)
- UraA, Xanthine/uracil permease (COG2233): MPET_RS00355 (WP_013328030.1, 421 aa), MPET_RS13620 (WP_013330614.1, 431 aa)
Not found in this genome: PncA (COG1335), YdfG (COG4221)
